L-histidine biosynthesis in Iningainema tapete BLCC-T55

Class: Amino-acid biosynthesis. Proteins placed by automatic annotation (unreviewed entries).

Sub-pathway: L-histidine from 5-phospho-alpha-D-ribose 1-diphosphate
Step 1 of 9: ATP phosphoribosyltransferase (EC 2.4.2.17). Genes: hisG (ICL16_35690, A0A8J6XRV1)
  1-(5-phospho-beta-D-ribosyl)-ATP + diphosphate = 5-phospho-alpha-D-ribose 1-diphosphate + ATP [RHEA:18473]
Step 3 of 9: phosphoribosyl-AMP cyclohydrolase (EC 3.5.4.19); phosphoribosyl-ATP diphosphatase (EC 3.6.1.31). Genes: hisI (ICL16_18815, A0A8J6XEH5)
  1-(5-phospho-beta-D-ribosyl)-5'-AMP + H2O = 1-(5-phospho-beta-D-ribosyl)-5-[(5-phospho-beta-D-ribosylamino)methylideneamino]imidazole-4-carboxamide [RHEA:20049]
  1-(5-phospho-beta-D-ribosyl)-ATP + H2O = 1-(5-phospho-beta-D-ribosyl)-5'-AMP + diphosphate + H(+) [RHEA:22828]
Step 4 of 9: 1-(5-phosphoribosyl)-5-[(5-phosphoribosylamino)methylideneamino]imidazole-4-carboxamide isomerase (EC 5.3.1.16). Genes: hisA (ICL16_36555, A0A8J6XQJ4)
  1-(5-phospho-beta-D-ribosyl)-5-[(5-phospho-beta-D-ribosylamino)methylideneamino]imidazole-4-carboxamide = 5-[(5-phospho-1-deoxy-D-ribulos-1-ylimino)methylamino]-1-(5-phospho-beta-D-ribosyl)imidazole-4-carboxamide [RHEA:15469]
Step 5 of 9: imidazole glycerol-phosphate synthase (EC 4.3.2.10). Genes: hisF (ICL16_38075, A0A8J6XMI3)
  5-[(5-phospho-1-deoxy-D-ribulos-1-ylimino)methylamino]-1-(5-phospho-beta-D-ribosyl)imidazole-4-carboxamide + L-glutamine = D-erythro-1-(imidazol-4-yl)glycerol 3-phosphate + 5-amino-1-(5-phospho-beta-D-ribosyl)imidazole-4-carboxamide + L-glutamate + H(+) [RHEA:24793]
Step 5 of 9: imidazole glycerol-phosphate synthase (EC 4.3.2.10); glutaminase (EC 3.5.1.2). Genes: hisH (ICL16_05665, A0A8J7C4J7)
  5-[(5-phospho-1-deoxy-D-ribulos-1-ylimino)methylamino]-1-(5-phospho-beta-D-ribosyl)imidazole-4-carboxamide + L-glutamine = D-erythro-1-(imidazol-4-yl)glycerol 3-phosphate + 5-amino-1-(5-phospho-beta-D-ribosyl)imidazole-4-carboxamide + L-glutamate + H(+) [RHEA:24793]
  L-glutamine + H2O = L-glutamate + NH4(+) [RHEA:15889]
Step 6 of 9: imidazoleglycerol-phosphate dehydratase (EC 4.2.1.19). Genes: hisB (ICL16_41505, A0A8J7CBH1)
  D-erythro-1-(imidazol-4-yl)glycerol 3-phosphate = 3-(imidazol-4-yl)-2-oxopropyl phosphate + H2O [RHEA:11040]
Step 7 of 9: histidinol-phosphate transaminase (EC 2.6.1.9). Genes: hisC (ICL16_15090, A0A8J6XCT2), hisC (ICL16_21305, A0A8J6XQB5)
  L-histidinol phosphate + 2-oxoglutarate = 3-(imidazol-4-yl)-2-oxopropyl phosphate + L-glutamate [RHEA:23744]
Step 9 of 9: histidinol dehydrogenase (EC 1.1.1.23). Genes: hisD (ICL16_22880, A0A8J6XFK1)
  L-histidinol + 2 NAD(+) + H2O = L-histidine + 2 NADH + 3 H(+) [RHEA:20641]

Not placed at a step:
Other members. Genes: hisZ (ICL16_33795, A0A8J6Y0K8)
